CTP biosynthesis via de novo pathway in Enterococcus hermanniensis

Class: Pyrimidine metabolism. Proteins placed by automatic annotation (unreviewed entries).

Sub-pathway: UDP from UMP (UMPK route)
Step 1 of 1: UMP kinase (EC 2.7.4.22). Genes: pyrH (RV04_GL002467, A0A1L8TLR2)
  UMP + ATP = UDP + ADP [RHEA:24400]

Sub-pathway: CTP from UDP
Step 2 of 2: CTP synthase (glutamine hydrolyzing) (EC 6.3.4.2). Genes: pyrG (RV04_GL000547, A0A1L8TJH6)
  UTP + L-glutamine + ATP + H2O = CTP + L-glutamate + ADP + phosphate + 2 H(+) [RHEA:26426]
  UTP + NH4(+) + ATP = CTP + ADP + phosphate + 2 H(+) [RHEA:16597]
  L-glutamine + H2O = L-glutamate + NH4(+) [RHEA:15889]
